MapMan bin: Cell cycle organisation
Species: Olea europaea
Database: MapMan bin assignment (PLAZA 5.0)
Identifier: 13
Child terms with annotated genes: Cell cycle organisation > cell cycle control (164); Cell cycle organisation > DNA replication (93); Cell cycle organisation > mitosis and meiosis (182); Cell cycle organisation > cytokinesis (128); Cell cycle organisation > organellar DNA replication (31); Cell cycle organisation > organelle division (56); Cell cycle organisation > germline development (25)

Cell cycle organisation > cell cycle control (164):
Oeu024513.3, Oeu027964.1, Oeu017912.1, Oeu044244.1, Oeu032190.1, Oeu038814.1, Oeu045180.1, Oeu046353.1, Oeu003435.2, Oeu017911.1, Oeu026653.1, Oeu059552.1, Oeu047973.1, Oeu022157.1, Oeu018079.1, Oeu000602.1, Oeu002611.1, Oeu040758.1, Oeu037545.1, Oeu026982.1, Oeu054191.1, Oeu040442.1, Oeu009754.3, Oeu033836.1, Oeu037437.1,
Oeu052139.1, Oeu006727.2, Oeu014151.1, Oeu055137.1, Oeu039292.1, Oeu013252.1, Oeu050777.1, Oeu034276.1, Oeu041680.1, Oeu009923.1, Oeu064180.2, Oeu040757.1, Oeu039488.1, Oeu049158.1, Oeu024071.1, Oeu011285.1, Oeu028248.1, Oeu021981.2, Oeu025793.1, Oeu016719.1, Oeu012250.1, Oeu002247.1, Oeu039511.1, Oeu054156.1, Oeu007278.1,
Oeu018212.2, Oeu029535.1, Oeu032196.1, Oeu018138.1, Oeu040404.1, Oeu059829.1, Oeu001663.1, Oeu031113.1, Oeu000002.1, Oeu004831.1, Oeu032435.1, Oeu010137.1, Oeu028589.1, Oeu038346.1, Oeu010391.1, Oeu061840.1, Oeu033835.1, Oeu046441.1, Oeu012104.3, Oeu022365.1, Oeu018223.2, Oeu023208.1, Oeu059910.1, Oeu043891.1, Oeu054783.1,
Oeu049898.1, Oeu032381.1, Oeu009234.1, Oeu009721.1, Oeu020311.2, Oeu013735.1, Oeu019717.1, Oeu038352.1, Oeu013698.1, Oeu007924.1, Oeu030421.1, Oeu057786.1, Oeu029823.1, Oeu017474.1, Oeu007025.1, Oeu028231.1, Oeu059351.1, Oeu032528.1, Oeu025244.1, Oeu052548.1, Oeu016331.1, Oeu045707.1, Oeu025870.1, Oeu051593.1, Oeu038670.2,
Oeu019207.1, Oeu010103.1, Oeu031798.1, Oeu061231.1, Oeu011082.1, Oeu049889.1, Oeu031142.1, Oeu001712.1, Oeu026919.1, Oeu011598.1, Oeu026428.1, Oeu030366.1, Oeu020225.1, Oeu011403.1, Oeu009054.1, Oeu034180.1, Oeu022254.2, Oeu001860.2, Oeu041725.1, Oeu002250.1, Oeu059350.2, Oeu006081.1, Oeu007478.1, Oeu017981.1, Oeu007791.1,
Oeu026714.1, Oeu006299.1, Oeu056716.1, Oeu027191.2, Oeu042491.1, Oeu036152.1, Oeu024352.1, Oeu035841.1, Oeu007724.1, Oeu029259.3, Oeu018526.1, Oeu053575.1, Oeu026980.1, Oeu063323.1, Oeu015890.1, Oeu003561.1, Oeu051916.2, Oeu021495.1, Oeu036150.1, Oeu013762.1, Oeu049159.1, Oeu051598.2, Oeu014271.1, Oeu004436.1, Oeu036541.1,
Oeu020153.1, Oeu021555.1, Oeu007309.2, Oeu004061.1, Oeu054622.1, Oeu030979.1, Oeu029206.1, Oeu039620.1, Oeu020226.1, Oeu025661.1, Oeu008363.1, Oeu058844.1, Oeu026654.2, Oeu009522.1

Cell cycle organisation > DNA replication (93):
Oeu011444.1, Oeu017399.2, Oeu010398.1, Oeu016528.1, Oeu062741.1, Oeu035018.1, Oeu058189.1, Oeu049279.1, Oeu056686.1, Oeu008461.1, Oeu058241.1, Oeu038772.1, Oeu031988.1, Oeu001572.1, Oeu007256.2, Oeu046631.1, Oeu054314.1, Oeu048244.1, Oeu054889.1, Oeu018596.1, Oeu064681.2, Oeu032242.1, Oeu029422.1, Oeu001165.1, Oeu060955.2,
Oeu058914.1, Oeu007739.1, Oeu046340.1, Oeu022427.1, Oeu064376.1, Oeu026707.1, Oeu002427.1, Oeu034864.1, Oeu042211.1, Oeu034821.1, Oeu034712.1, Oeu047387.1, Oeu025328.2, Oeu036968.1, Oeu031474.1, Oeu037767.1, Oeu007762.1, Oeu037225.1, Oeu025749.1, Oeu057515.1, Oeu063172.1, Oeu009852.1, Oeu034769.2, Oeu049493.1, Oeu017717.1,
Oeu050364.1, Oeu007565.1, Oeu024809.1, Oeu044875.1, Oeu020721.1, Oeu047859.1, Oeu045526.2, Oeu052278.1, Oeu052673.2, Oeu040555.1, Oeu040437.1, Oeu018211.1, Oeu031488.2, Oeu020531.3, Oeu063807.1, Oeu054426.2, Oeu032673.1, Oeu016974.2, Oeu033637.2, Oeu022079.1, Oeu043298.1, Oeu025836.1, Oeu010265.1, Oeu064207.2, Oeu050467.2,
Oeu037792.2, Oeu057772.1, Oeu039911.1, Oeu004160.1, Oeu049004.1, Oeu015817.1, Oeu052381.3, Oeu028651.1, Oeu019145.1, Oeu058722.2, Oeu028794.1, Oeu058301.1, Oeu051541.1, Oeu013109.1, Oeu052789.1, Oeu063530.1, Oeu001352.2, Oeu054890.1

Cell cycle organisation > mitosis and meiosis (182):
Oeu000197.1, Oeu000598.1, Oeu000616.2, Oeu001259.1, Oeu001493.2, Oeu001681.1, Oeu001980.1, Oeu002544.1, Oeu002696.1, Oeu002799.2, Oeu003558.1, Oeu005191.1, Oeu005379.1, Oeu005512.2, Oeu005800.1, Oeu005966.1, Oeu006039.1, Oeu006103.1, Oeu007060.1, Oeu007312.2, Oeu007904.1, Oeu008876.1, Oeu009260.1, Oeu009794.1, Oeu009852.1,
Oeu009902.1, Oeu010032.1, Oeu010193.1, Oeu010360.1, Oeu010615.1, Oeu010718.2, Oeu011752.1, Oeu012492.1, Oeu012494.1, Oeu012497.1, Oeu012645.2, Oeu012757.1, Oeu012925.3, Oeu013420.1, Oeu013501.1, Oeu013649.1, Oeu014362.2, Oeu014560.1, Oeu014694.1, Oeu016245.1, Oeu016254.2, Oeu016330.1, Oeu016530.1, Oeu017294.2, Oeu017324.1,
Oeu017717.1, Oeu017766.1, Oeu021225.1, Oeu021364.1, Oeu021950.1, Oeu022477.1, Oeu022916.1, Oeu023551.1, Oeu024063.2, Oeu025265.1, Oeu025851.5, Oeu025966.1, Oeu026056.1, Oeu026315.1, Oeu026316.2, Oeu026978.1, Oeu027232.1, Oeu027330.4, Oeu028165.1, Oeu028479.1, Oeu028480.1, Oeu028501.1, Oeu028651.1, Oeu029260.1, Oeu029496.3,
Oeu029629.1, Oeu030035.2, Oeu030625.1, Oeu030666.2, Oeu031401.1, Oeu031982.1, Oeu032246.1, Oeu032270.1, Oeu033122.2, Oeu033300.1, Oeu033755.1, Oeu034090.2, Oeu034092.2, Oeu034322.3, Oeu034713.1, Oeu034746.1, Oeu034784.1, Oeu035529.3, Oeu035695.1, Oeu035772.5, Oeu036070.3, Oeu036072.3, Oeu036569.1, Oeu036739.1, Oeu036873.1,
Oeu037278.2, Oeu037379.1, Oeu037466.1, Oeu038109.1, Oeu038464.1, Oeu038665.1, Oeu039119.3, Oeu039527.1, Oeu040078.1, Oeu040088.1, Oeu040860.1, Oeu040918.3, Oeu040984.1, Oeu041533.1, Oeu041690.1, Oeu041877.1, Oeu041878.1, Oeu042211.1, Oeu043116.1, Oeu043289.1, Oeu043610.2, Oeu043706.1, Oeu043988.1, Oeu044433.1, Oeu044723.1,
Oeu044875.1, Oeu045735.2, Oeu046297.1, Oeu046646.1, Oeu046935.1, Oeu047349.2, Oeu047541.1, Oeu047859.1, Oeu047924.1, Oeu047946.1, Oeu048764.1, Oeu049161.1, Oeu049180.1, Oeu049666.1, Oeu049880.1, Oeu049886.1, Oeu049887.1, Oeu050090.2, Oeu050374.1, Oeu050624.1, Oeu050672.1, Oeu050724.1, Oeu051651.1, Oeu052591.1, Oeu052621.2,
Oeu053267.2, Oeu053939.3, Oeu054277.1, Oeu056255.1, Oeu056406.1, Oeu056514.1, Oeu056646.1, Oeu056785.1, Oeu056786.1, Oeu056851.1, Oeu057018.1, Oeu057052.1, Oeu057342.1, Oeu057904.1, Oeu058179.1, Oeu059048.1, Oeu059230.1, Oeu059490.1, Oeu060814.1, Oeu060825.3, Oeu060827.1, Oeu061537.1, Oeu061776.2, Oeu061907.1, Oeu062107.2,
Oeu062583.1, Oeu062794.1, Oeu062796.1, Oeu063356.1, Oeu063730.1, Oeu063735.1, Oeu064488.2

Cell cycle organisation > cytokinesis (128):
Oeu000438.1, Oeu000479.1, Oeu000480.1, Oeu000723.1, Oeu000724.1, Oeu000986.1, Oeu001259.1, Oeu001346.1, Oeu001464.1, Oeu002505.2, Oeu002942.1, Oeu003334.1, Oeu003690.1, Oeu004612.1, Oeu004743.1, Oeu004947.1, Oeu005086.1, Oeu005894.1, Oeu006350.2, Oeu006499.1, Oeu006721.1, Oeu007465.1, Oeu007616.1, Oeu007889.1, Oeu007996.1,
Oeu008698.1, Oeu008719.2, Oeu008799.1, Oeu008985.1, Oeu009286.1, Oeu009388.2, Oeu010168.1, Oeu010399.1, Oeu010585.1, Oeu010777.1, Oeu011804.1, Oeu011893.1, Oeu012017.1, Oeu012208.1, Oeu013113.1, Oeu013602.1, Oeu013858.2, Oeu014297.1, Oeu014728.1, Oeu015449.1, Oeu015450.1, Oeu015900.1, Oeu016714.1, Oeu017182.1, Oeu017344.1,
Oeu017487.1, Oeu017511.1, Oeu017764.1, Oeu018966.4, Oeu019618.1, Oeu020243.1, Oeu020342.2, Oeu020379.1, Oeu020455.1, Oeu020457.1, Oeu021727.1, Oeu022351.1, Oeu022402.1, Oeu022506.1, Oeu023285.1, Oeu024808.1, Oeu025559.1, Oeu026749.1, Oeu026750.1, Oeu027910.1, Oeu027911.3, Oeu028052.1, Oeu028173.1, Oeu028726.1, Oeu029292.1,
Oeu029311.3, Oeu029585.1, Oeu030611.2, Oeu032098.1, Oeu032588.1, Oeu033398.1, Oeu033927.2, Oeu035134.1, Oeu035787.1, Oeu036595.1, Oeu036896.1, Oeu037134.1, Oeu037162.1, Oeu037406.1, Oeu037917.2, Oeu038821.1, Oeu038934.1, Oeu039346.1, Oeu039958.1, Oeu039960.1, Oeu040089.1, Oeu040802.1, Oeu041509.1, Oeu041894.1, Oeu042585.1,
Oeu042796.1, Oeu043712.2, Oeu044287.1, Oeu044368.1, Oeu044779.2, Oeu044881.3, Oeu048817.1, Oeu049929.1, Oeu051671.4, Oeu054288.1, Oeu054310.3, Oeu055063.1, Oeu056126.3, Oeu057248.1, Oeu058508.1, Oeu059161.1, Oeu059980.1, Oeu060710.1, Oeu060801.1, Oeu061672.1, Oeu061897.1, Oeu062168.1, Oeu062622.1, Oeu062639.1, Oeu062899.1,
Oeu063487.1, Oeu063674.1, Oeu064093.1

Cell cycle organisation > organellar DNA replication (31):
- Oeu062600.1
- Oeu005464.1
- Oeu020893.1
- Oeu063750.1
- Oeu053358.4
- Oeu021010.1
- Oeu061869.1
- Oeu005373.1
- Oeu020000.2
- Oeu042923.1
- Oeu001589.1
- Oeu028619.1
- Oeu017606.1
- Oeu027138.3
- Oeu027216.2
- Oeu009567.1
- Oeu026847.1
- Oeu016608.2
- Oeu021570.1
- Oeu028622.1
- Oeu006023.1
- Oeu013050.3
- Oeu060320.2
- Oeu005158.2
- Oeu035139.1
- Oeu002277.1
- Oeu003384.3
- Oeu003840.1
- Oeu062599.1
- Oeu020630.2
- Oeu017605.1

Cell cycle organisation > organelle division (56):
Oeu002595.1, Oeu003635.1, Oeu004544.1, Oeu005368.1, Oeu007749.1, Oeu007845.1, Oeu008425.1, Oeu010521.1, Oeu014894.1, Oeu017513.1, Oeu017790.1, Oeu019899.1, Oeu019902.1, Oeu020927.1, Oeu021093.1, Oeu022304.1, Oeu022870.1, Oeu023744.1, Oeu024411.1, Oeu024464.1, Oeu025896.1, Oeu027057.1, Oeu027059.2, Oeu027593.1, Oeu027874.1,
Oeu027929.1, Oeu029493.1, Oeu029494.1, Oeu031469.1, Oeu033965.1, Oeu034005.1, Oeu034083.1, Oeu035572.1, Oeu036701.1, Oeu036883.1, Oeu036884.1, Oeu037109.1, Oeu037204.1, Oeu038398.1, Oeu043747.1, Oeu046246.1, Oeu047200.2, Oeu047373.1, Oeu047374.1, Oeu047837.1, Oeu052380.1, Oeu055067.1, Oeu055635.1, Oeu057847.1, Oeu058607.1,
Oeu059902.1, Oeu059904.1, Oeu061289.1, Oeu063547.1, Oeu063688.1, Oeu064085.1

Cell cycle organisation > germline development (25):
Oeu000049.2, Oeu001217.1, Oeu005745.1, Oeu009426.1, Oeu012712.1, Oeu015527.1, Oeu015529.1, Oeu020086.1, Oeu020087.1, Oeu020162.2, Oeu026668.1, Oeu027580.1, Oeu031442.1, Oeu031629.1, Oeu034708.1, Oeu035688.1, Oeu039345.1, Oeu043862.1, Oeu048820.2, Oeu048956.1, Oeu050015.1, Oeu051846.1, Oeu051901.1, Oeu054912.1, Oeu063405.1
